XMP biosynthesis via de novo pathway in Streptomyces showdoensis

Class: Purine metabolism. Proteins placed by automatic annotation (unreviewed entries).

Sub-pathway: XMP from IMP
Step 1 of 1: IMP dehydrogenase (EC 1.1.1.205). Genes: guaB (VO63_15180, A0A2P2GNN9)
  IMP + NAD(+) + H2O = XMP + NADH + H(+) [RHEA:11708]
